RNA biosynthesis > RNA polymerase II-dependent transcription > transcription co-activation > SAGA complex > HAT histone acetyltransferase module > component GCN5/ADA4
Elaeis guineensis, MapMan bin assignment (PLAZA 5.0)

Identifier: 15.3.4.3.1.1
Parent bin: RNA biosynthesis > RNA polymerase II-dependent transcription > transcription co-activation > SAGA complex > HAT histone acetyltransferase module

Genes assigned to this bin (1):
- p5.00_sc00074_p0032
